# DNA damage response > mismatch repair (MMR) > MSH2-x mismatch repair heterodimer components > component MSH2

Organism: Solanum lycopersicum
Source: MapMan bin assignment (MapMan store resource 539)

Genes assigned to this bin (1):
- Solyc06g069230

Identifier: 14.7.1.1
Parent bin: DNA damage response > mismatch repair (MMR) > MSH2-x mismatch repair heterodimer components
